# Tryptophan metabolism - Microbacterium binotii
KEGG pathway mbin00380
Organism: Microbacterium binotii (Prokaryotes > Bacteria > Actinomycetota > Microbacterium)
Derived from the reference map by orthology, which does not show that the pathway is active here.
Only part of this genome's gene assignments is listed here.
Class: Metabolism > Amino acid metabolism

Reactions:
2-Amino-3-carboxymuconate semialdehyde => 2-Aminomuconate semialdehyde. 2-Amino-3-carboxymuconate semialdehyde <=> 2-Aminomuconate semialdehyde + CO2 (R04323, EC 4.1.1.45). Catalysed by aminocarboxymuconate-semialdehyde decarboxylase: LXM64_01900.
3-Hydroxyanthranilate => Cinnavalininate. 2 3-Hydroxyanthranilate + 4 Oxygen <=> Cinnavalininate + 2 Superoxide + 2 Hydrogen peroxide + 2 H+ (R02670, EC 1.11.1.21). Catalysed by catalase-peroxidase: katG (LXM64_11920).
(Indol-3-yl)acetamide => Indole-3-acetate. (Indol-3-yl)acetamide + H2O <=> Indole-3-acetate + Ammonia (R03096, EC 3.5.1.4). Catalysed by amidase: LXM64_00720, LXM64_04025, LXM64_11520, LXM64_13240.
2-Oxoadipate => Glutaryl-CoA. 2-Oxoadipate + CoA + NAD+ <=> Glutaryl-CoA + CO2 + NADH + H+ (R01933, EC 1.2.1.-). Catalysed by dihydrolipoyl dehydrogenase: lpdA (LXM64_09095), lpdA (LXM64_10140).
Glutaryl-CoA => Crotonoyl-CoA. Glutaryl-CoA + Electron-transferring flavoprotein <=> Crotonoyl-CoA + Reduced electron-transferring flavoprotein + CO2 (R02488, EC 1.3.8.6). Catalysed by glutaryl-CoA dehydrogenase: LXM64_12630, LXM64_14105, LXM64_14715.
Crotonoyl-CoA => (S)-3-Hydroxybutanoyl-CoA. (S)-3-Hydroxybutanoyl-CoA <=> Crotonoyl-CoA + H2O (R03026, EC 4.2.1.17). Catalysed by enoyl-CoA hydratase: LXM64_14165.
Acetoacetyl-CoA => Acetyl-CoA. 2 Acetyl-CoA <=> CoA + Acetoacetyl-CoA (R00238, EC 2.3.1.9). Catalysed by acetyl-CoA C-acetyltransferase: LXM64_07140, LXM64_10730.
